Organism: Limnohabitans curvus. Proteins placed by automatic annotation (unreviewed entries).

Sub-pathway: 1-deoxy-D-xylulose 5-phosphate from D-glyceraldehyde 3-phosphate and pyruvate
Step 1 of 1: 1-deoxy-D-xylulose-5-phosphate synthase (EC 2.2.1.7). Genes: dxs (B9Z44_02830, A0A315EPD9)
  D-glyceraldehyde 3-phosphate + pyruvate + H(+) = 1-deoxy-D-xylulose 5-phosphate + CO2 [RHEA:12605]

Pathway: 1-deoxy-D-xylulose 5-phosphate biosynthesis (metabolic intermediate biosynthesis) in Limnohabitans curvus.
